MapMan bin: Solute transport > carrier-mediated transport > TOC superfamily > transport protein (TSUP)
Species: Triticum aestivum
Database: MapMan bin assignment (PLAZA 5.0)
Identifier: 24.2.6.2
Parent bin: Solute transport > carrier-mediated transport > TOC superfamily

Genes assigned to this bin (22):
- LOC123059615 (sulfite exporter TauE/SafE family protein 3)
- LOC123062276 (sulfite exporter TauE/SafE family protein 5)
- LOC123066965 (sulfite exporter TauE/SafE family protein 3-like)
- LOC123071036 (sulfite exporter TauE/SafE family protein 5)
- LOC123075906 (sulfite exporter TauE/SafE family protein 3-like)
- LOC123079408 (sulfite exporter TauE/SafE family protein 5)
- LOC123084322 (sulfite exporter TauE/SafE family protein 2-like)
- LOC123085515 (sulfite exporter TauE/SafE family protein 3-like)
- LOC123087021 (sulfite exporter TauE/SafE family protein 4)
- LOC123090938 (sulfite exporter TauE/SafE family protein 4)
- LOC123092519 (sulfite exporter TauE/SafE family protein 3)
- LOC123095968 (sulfite exporter TauE/SafE family protein 4)
- LOC123097836 (sulfite exporter TauE/SafE family protein 3)
- LOC123103525 (sulfite exporter TauE/SafE family protein 3)
- LOC123111743 (sulfite exporter TauE/SafE family protein 3)
- LOC123121298 (sulfite exporter TauE/SafE family protein 3)
- LOC123150407 (sulfite exporter TauE/SafE family protein 3)
- LOC123152493 (sulfite exporter TauE/SafE family protein 2-like)
- LOC123157143 (sulfite exporter TauE/SafE family protein 3)
- LOC123162511 (sulfite exporter TauE/SafE family protein 3-like)
- LOC123165530 (sulfite exporter TauE/SafE family protein 3)
- LOC123170482 (sulfite exporter TauE/SafE family protein 2)
